Glycerol degradation via glycerol kinase pathway in Chitinophaga silvisoli

Class: Polyol metabolism. Proteins placed by automatic annotation (unreviewed entries).

Sub-pathway: sn-glycerol 3-phosphate from glycerol
Step 1 of 1: glycerol kinase (EC 2.7.1.30). Genes: glpK (DXN04_05495, A0A3E1P9U2)
  glycerol + ATP = sn-glycerol 3-phosphate + ADP + H(+) [RHEA:21644]
